Organism: Rattus norvegicus (translated from human by orthology)
Evidence: text mining, prediction, high-throughput screens or automatic expansion of pathway diagrams; not curated as such by hand

Text-mined or predicted regulation:
- Transcription factors without a cited paper, each regulates transcription of [this gene product]: A0A8I5ZMQ8, A6IHU9, E2f4, Egr1, Fos, Foxa1, Gata2, Mitf, Runx1, Tfap2c [PAZAR, DoRothEA confidence D]; Zfx [ReMap, DoRothEA confidence D]

Target: Usp12l1
Identifier: A0A8I6A8N5